Pathway: Xylene degradation - Chryseolinea soli
KEGG pathway chk00622
Organism: Chryseolinea soli (Prokaryotes > Bacteria > Bacteroidota > Chryseolinea)
Genes are placed on KEGG's reference pathway by orthology. The organism may not use every step.
Class: Metabolism > Xenobiotics biodegradation and metabolism

[Reactions]
4-Hydroxy-2-oxopentanoate => Pyruvate + Acetaldehyde. Acetaldehyde + Pyruvate <=> 4-Hydroxy-2-oxopentanoate (R00750, EC 4.1.3.39). Catalysed by 4-hydroxy 2-oxovalerate aldolase: D4L85_22110.
4-Methylcatechol => 2-Hydroxy-5-methyl-cis,cis-muconic semialdehyde. 4-Methylcatechol + Oxygen <=> 2-Hydroxy-5-methyl-cis,cis-muconic semialdehyde (R05295, EC 1.13.11.2). Catalysed by catechol 2,3-dioxygenase: D4L85_30590.
2-Hydroxy-5-methyl-cis,cis-muconic semialdehyde => 2-Hydroxy-5-methyl-cis,cis-muconate. 2-Hydroxy-5-methyl-cis,cis-muconic semialdehyde + NAD+ + H2O <=> 2-Hydroxy-5-methyl-cis,cis-muconate + NADH + H+ (R05353, EC 1.2.1.85). Catalysed by aminomuconate-semialdehyde/2-hydroxymuconate-6-semialdehyde dehydrogenase: D4L85_06690.
2-Hydroxy-5-methyl-cis,cis-muconate <=> 2-Oxo-5-methyl-cis-muconate (R05389, EC 5.3.2.6). Catalysed by 4-oxalocrotonate tautomerase: D4L85_21345.
2,3-Dihydroxytoluene => 2-Hydroxy-6-keto-2,4-heptadienoate. 2,3-Dihydroxytoluene + Oxygen <=> 2-Hydroxy-6-keto-2,4-heptadienoate (R04089, EC 1.13.11.2). Catalysed by catechol 2,3-dioxygenase: D4L85_30590.
